Purine nucleoside salvage in Neotabrizicola shimadae

Class: Purine metabolism. Proteins placed by automatic annotation (unreviewed entries).

Other members. Genes: JO391_03145 (A0A8G0ZSC7)
